# Biosynthesis of various plant secondary metabolites - Nocardioides daphniae
KEGG pathway ndp00999
Organism: Nocardioides daphniae (Prokaryotes > Bacteria > Actinomycetota > Nocardioides)
Derived from the reference map by orthology, which does not show that the pathway is active here.
Class: Metabolism > Biosynthesis of other secondary metabolites

[Reactions]
- L-Methionine => S-Adenosyl-L-methionine. Orthophosphate + Diphosphate + S-Adenosyl-L-methionine <=> ATP + L-Methionine + H2O (R00177, EC 2.5.1.6). Catalysed by S-adenosylmethionine synthetase: E2C04_07740.
- cis-beta-D-Glucosyl-2-hydroxycinnamate => cis-2-Hydroxycinnamate. cis-beta-D-Glucosyl-2-hydroxycinnamate + H2O <=> cis-2-Hydroxycinnamate + D-Glucose (R04998, EC 3.2.1.21). Catalysed by beta-glucosidase: E2C04_03800.
